MapMan bin: Carbohydrate metabolism > nucleotide sugar biosynthesis > UDP-N-acetylglucosamine biosynthesis
Species: Glycine max
Database: MapMan bin assignment (PLAZA 5.0)
Identifier: 3.13.9
Parent bin: Carbohydrate metabolism > nucleotide sugar biosynthesis
Child terms with annotated genes: Carbohydrate metabolism > nucleotide sugar biosynthesis > UDP-N-acetylglucosamine biosynthesis > de novo biosynthesis (10); Carbohydrate metabolism > nucleotide sugar biosynthesis > UDP-N-acetylglucosamine biosynthesis > salvage biosynthesis (2)

Carbohydrate metabolism > nucleotide sugar biosynthesis > UDP-N-acetylglucosamine biosynthesis > de novo biosynthesis (10):
LOC100798881, Glyma.16G093333, LOC100499668, LOC100816876, Glyma.01G201400, LOC100779312, LOC100804530, LOC100792835, LOC100527897, LOC100806886

Carbohydrate metabolism > nucleotide sugar biosynthesis > UDP-N-acetylglucosamine biosynthesis > salvage biosynthesis (2):
- LOC100808568 (N-acetyl-D-glucosamine kinase)
- LOC100788699 (N-acetyl-D-glucosamine kinase)
